RNA processing > mRNA sequestration > mRNA-binding regulatory factor (UBP1)
Actinidia chinensis, MapMan bin assignment (PLAZA 5.0)

Identifier: 16.8.3
Parent bin: RNA processing > mRNA sequestration

Genes assigned to this bin (5):
- Actinidia26015
- Actinidia29944
- Actinidia32204
- Actinidia38485
- Actinidia39637
